A KEGG organism pathway
Organism: Megasphaera elsdenii (Prokaryotes > Bacteria > other Bacillota > Megasphaera)
The steps and any description are KEGG's general ones. This genome's genes are matched to them by orthology.

Reaction sequence 1
(1) UDP-glucose <=> UDP-alpha-D-galactose (R00291, EC 5.1.3.2). Catalysed by UDP-glucose 4-epimerase: MELS_0200, MELS_0841, MELS_0956.
(2) UDP-alpha-D-galactose <=> UDP-alpha-D-galactofuranose (R00505, EC 5.4.99.9). Catalysed by UDP-galactopyranose mutase: MELS_1984.

Further reactions
- D-Tagatose 6-phosphate <=> D-Tagatose 1,6-bisphosphate. D-Tagatose 6-phosphate + ATP <=> D-Tagatose 1,6-bisphosphate + ADP (R03236, EC 2.7.1.11). Catalysed by 6-phosphofructokinase 1: MELS_1875.
- D-Tagatose 6-phosphate <=> D-Tagatose 1,6-bisphosphate. CTP + D-Tagatose 6-phosphate <=> CDP + D-Tagatose 1,6-bisphosphate (R03237, EC 2.7.1.11). Catalysed by 6-phosphofructokinase 1: MELS_1875.
- D-Tagatose 6-phosphate <=> D-Tagatose 1,6-bisphosphate. UTP + D-Tagatose 6-phosphate <=> UDP + D-Tagatose 1,6-bisphosphate (R03238, EC 2.7.1.11). Catalysed by 6-phosphofructokinase 1: MELS_1875.
- D-Tagatose 6-phosphate <=> D-Tagatose 1,6-bisphosphate. ITP + D-Tagatose 6-phosphate <=> IDP + D-Tagatose 1,6-bisphosphate (R03239, EC 2.7.1.11). Catalysed by 6-phosphofructokinase 1: MELS_1875.
- alpha-D-Glucose <=> alpha-D-Glucose 6-phosphate. ATP + alpha-D-Glucose <=> ADP + alpha-D-Glucose 6-phosphate (R01786, EC 2.7.1.1). Catalysed by hexokinase: MELS_0324, MELS_0384.
- Sucrose => D-Glucose + D-Fructose. Sucrose + H2O <=> D-Fructose + D-Glucose (R00801, EC 3.2.1.20). Catalysed by alpha-glucosidase: MELS_0381.
- D-Glucose 1-phosphate <=> UDP-glucose. UTP + D-Glucose 1-phosphate <=> Diphosphate + UDP-glucose (R00289, EC 2.7.7.9). Catalysed by UTP--glucose-1-phosphate uridylyltransferase: MELS_1219, MELS_1983.
- D-Glucose 1-phosphate <=> alpha-D-Glucose 6-phosphate (R00959, EC 5.4.2.2). Catalysed by phosphoglucomutase: MELS_1912.

This pathway is Galactose metabolism - Megasphaera elsdenii.
KEGG pathway med00052
Class: Metabolism > Carbohydrate metabolism

Modules complete in this genome
- UDP-Galf biosynthesis, UDP-Glc => UDP-Galf (M01004)
